Organism: Streptomonospora litoralis. Proteins placed by automatic annotation (unreviewed entries).

Sub-pathway: 2-hydroxy-3-oxobutyl phosphate from D-ribulose 5-phosphate
Step 1 of 1: 3,4-dihydroxy-2-butanone-4-phosphate synthase (EC 4.1.99.12); GTP cyclohydrolase II (EC 3.5.4.25). Genes: ribBA (EKD16_10360, A0A4P6Q010)
  D-ribulose 5-phosphate = (2S)-2-hydroxy-3-oxobutyl phosphate + formate + H(+) [RHEA:18457]
  GTP + 4 H2O = 2,5-diamino-6-hydroxy-4-(5-phosphoribosylamino)-pyrimidine + formate + 2 phosphate + 3 H(+) [RHEA:23704]

Sub-pathway: riboflavin from 2-hydroxy-3-oxobutyl phosphate and 5-amino-6-(D-ribitylamino)uracil
Step 1 of 2: 6,7-dimethyl-8-ribityllumazine synthase (EC 2.5.1.78). Genes: ribH (EKD16_10365, A0A4P6Q4J0)
  (2S)-2-hydroxy-3-oxobutyl phosphate + 5-amino-6-(D-ribitylamino)uracil = 6,7-dimethyl-8-(1-D-ribityl)lumazine + phosphate + 2 H2O + H(+) [RHEA:26152]

Pathway: riboflavin biosynthesis (cofactor biosynthesis) in Streptomonospora litoralis.
